# Pyrimidine metabolism - Neotabrizicola shimadae
KEGG pathway nsm00240
Organism: Neotabrizicola shimadae (Prokaryotes > Bacteria > Alphaproteobacteria > Neotabrizicola)
The steps and any description are KEGG's general ones. This genome's genes are matched to them by orthology.
Class: Metabolism > Nucleotide metabolism

Pyrimidine degradation, uracil => beta-alanine, thymine => 3-aminoisobutanoate (module M00046, complete in this genome)
(1) Uracil <=> 5,6-Dihydrouracil. 5,6-Dihydrouracil + NAD+ <=> Uracil + NADH + H+ (R00977, EC 1.3.1.1). Catalysed by dihydropyrimidine dehydrogenase (NAD+) subunit PreT: JO391_07535; dihydropyrimidine dehydrogenase (NAD+) subunit PreA: preA (JO391_07525).
(2) 5,6-Dihydrouracil <=> 3-Ureidopropionate. 5,6-Dihydrouracil + H2O <=> 3-Ureidopropionate (R02269, EC 3.5.2.2). Catalysed by dihydropyrimidinase: hydA (JO391_04715).
(3) 3-Ureidopropionate => beta-Alanine. 3-Ureidopropionate + H2O <=> beta-Alanine + CO2 + Ammonia (R00905, EC 3.5.1.6). Catalysed by beta-ureidopropionase / N-carbamoyl-L-amino-acid hydrolase: JO391_04710.
(4) New starting compound: Thymine <=> (R)-5,6-Dihydrothymine. (R)-5,6-Dihydrothymine + NAD+ <=> Thymine + NADH + H+ (R11026, EC 1.3.1.1). Catalysed by dihydropyrimidine dehydrogenase (NAD+) subunit PreT: JO391_07535; dihydropyrimidine dehydrogenase (NAD+) subunit PreA: preA.
(5) (R)-5,6-Dihydrothymine <=> (R)-3-Ureidoisobutyrate. (R)-5,6-Dihydrothymine + H2O <=> (R)-3-Ureidoisobutyrate (R03055, EC 3.5.2.2). Catalysed by dihydropyrimidinase: hydA.
(6) (R)-3-Ureidoisobutyrate => (R)-3-Amino-2-methylpropanoate. (R)-3-Ureidoisobutyrate + H2O <=> (R)-3-Amino-2-methylpropanoate + CO2 + Ammonia (R04666, EC 3.5.1.6). Catalysed by beta-ureidopropionase / N-carbamoyl-L-amino-acid hydrolase: JO391_04710.

Pyrimidine ribonucleotide biosynthesis, UMP => UDP/UTP,CDP/CTP (module M00052, complete in this genome)
(1) UMP <=> UDP. ATP + UMP <=> ADP + UDP (R00158, EC 2.7.4.22). Catalysed by uridylate kinase: JO391_08415.
(2) UDP <=> UTP. ATP + UDP <=> ADP + UTP (R00156, EC 2.7.4.6). Catalysed by nucleoside-diphosphate kinase: ndk (JO391_06595).
(3) UTP => CTP. ATP + UTP + Ammonia <=> ADP + Orthophosphate + CTP (R00571, EC 6.3.4.2). Catalysed by CTP synthase: JO391_01585. Alternatively: ATP + UTP + L-Glutamine + H2O <=> ADP + Orthophosphate + CTP + L-Glutamate (R00573, EC 6.3.4.2). Catalysed by CTP synthase: JO391_01585.
(4) CTP <=> CDP. ATP + CDP <=> ADP + CTP (R00570, EC 2.7.4.6). Catalysed by nucleoside-diphosphate kinase: ndk.

De novo pyrimidine biosynthesis, glutamine (+ PRPP) => UMP (module M00051, partly present)
(1) L-Glutamine => Carbamoyl phosphate. 2 ATP + L-Glutamine + HCO3- + H2O <=> 2 ADP + Orthophosphate + L-Glutamate + Carbamoyl phosphate (R00575, EC 6.3.5.5). Catalysed by carbamoyl-phosphate synthase large subunit: carB (JO391_10250); carbamoyl-phosphate synthase small subunit: carA (JO391_11580).
(2) Carbamoyl phosphate => N-Carbamoyl-L-aspartate. Carbamoyl phosphate + L-Aspartate <=> Orthophosphate + N-Carbamoyl-L-aspartate (R01397, EC 2.1.3.2). Catalysed by aspartate carbamoyltransferase catalytic subunit: JO391_10435.
(3) N-Carbamoyl-L-aspartate <=> (S)-Dihydroorotate. (S)-Dihydroorotate + H2O <=> N-Carbamoyl-L-aspartate (R01993, EC 3.5.2.3). Catalysed by dihydroorotase: pyrC (JO391_07685), pyrC (JO391_10415).
(4) (S)-Dihydroorotate <=> Orotate. (S)-Dihydroorotate + Quinone <=> Orotate + Hydroquinone (R01868, EC 1.3.5.2). Catalysed by dihydroorotate dehydrogenase: JO391_12050.
(5) Orotate + 5-Phospho-alpha-D-ribose 1-diphosphate <=> Orotidine 5'-phosphate. Orotidine 5'-phosphate + Diphosphate <=> Orotate + 5-Phospho-alpha-D-ribose 1-diphosphate (R01870, EC 2.4.2.10). Catalysed by orotate phosphoribosyltransferase: JO391_07695.
(6) Orotidine 5'-phosphate => UMP. Orotidine 5'-phosphate <=> UMP + CO2 (R00965, EC 4.1.1.23). Catalysed by orotidine-5'-phosphate decarboxylase: pyrF (JO391_14990).

Pyrimidine deoxyribonucleotide biosynthesis, UDP => dTTP (module M00938, partly present)
(1) UDP => dUDP. dUDP + Thioredoxin disulfide + H2O <=> Thioredoxin + UDP (R02018, EC 1.17.4.1). Catalysed by ribonucleoside-diphosphate reductase alpha chain: JO391_05305, JO391_11250.
(2) dUDP <=> dUTP. ATP + dUDP <=> ADP + dUTP (R02331, EC 2.7.4.6). Catalysed by nucleoside-diphosphate kinase: ndk.
(3) dUTP => dUMP. dUTP + H2O <=> dUMP + Diphosphate (R02100, EC 3.6.1.23). Catalysed by dUTP diphosphatase: dut (JO391_03290).
(4) dUMP => dTMP. 5,10-Methylenetetrahydrofolate + dUMP + NADPH + H+ <=> Tetrahydrofolate + dTMP + NADP+ (R06613, EC 2.1.1.148). Catalysed by thymidylate synthase (FAD): JO391_02130.
(5) dTMP => dTDP. ATP + dTMP <=> ADP + dTDP (R02094, EC 2.7.4.9). Catalysed by dTMP kinase: tmk (JO391_13910).
(6) dTDP <=> dTTP. ATP + dTDP <=> ADP + dTTP (R02093, EC 2.7.4.6). Catalysed by nucleoside-diphosphate kinase: ndk.

Deoxyribonucleotide biosynthesis, ADP/GDP/CDP/UDP => dATP/dGTP/dCTP/dUTP (module M00053, partly present)
(1) ADP => dADP. dADP + Thioredoxin disulfide + H2O <=> Thioredoxin + ADP (R02017, EC 1.17.4.1). Catalysed by ribonucleoside-diphosphate reductase alpha chain: JO391_05305, JO391_11250.
(2) dADP => dATP. ATP + dADP <=> ADP + dATP (R01137, EC 2.7.4.6). Catalysed by nucleoside-diphosphate kinase: ndk.
(3) New starting compound: GDP => dGDP. dGDP + Thioredoxin disulfide + H2O <=> GDP + Thioredoxin (R02019, EC 1.17.4.1). Catalysed by ribonucleoside-diphosphate reductase alpha chain: JO391_05305, JO391_11250.
(4) dGDP => dGTP. ATP + dGDP <=> ADP + dGTP (R01857, EC 2.7.4.6). Catalysed by nucleoside-diphosphate kinase: ndk.
(5) New starting compound: CDP => dCDP. dCDP + Thioredoxin disulfide + H2O <=> Thioredoxin + CDP (R02024, EC 1.17.4.1). Catalysed by ribonucleoside-diphosphate reductase alpha chain: JO391_05305, JO391_11250.
(6) dCDP <=> dCTP. ATP + dCDP <=> ADP + dCTP (R02326, EC 2.7.4.6). Catalysed by nucleoside-diphosphate kinase: ndk.
(7) New starting compound: UDP => dUDP. Reaction R02018 (JO391_05305, JO391_11250), as in step 1 of module M00938.
(8) dUDP <=> dUTP. Reaction R02331 (ndk), as in step 2 of module M00938.

Further reactions
* Uracil => (Z)-3-Ureidoacrylate peracid. Uracil + Reduced FMN + Oxygen <=> (Z)-3-Ureidoacrylate peracid + FMN (R09936, EC 1.14.99.46). Catalysed by flavin reductase: JO391_01920.
* Uracil => UMP. UMP + Diphosphate <=> Uracil + 5-Phospho-alpha-D-ribose 1-diphosphate (R00966, EC 2.4.2.9). Catalysed by uracil phosphoribosyltransferase: upp (JO391_13955).
* UMP => Uridine. UMP + H2O <=> Uridine + Orthophosphate (R00963, EC 3.1.3.5). Catalysed by 5'-nucleotidase: JO391_12035; 5'/3'-nucleotidase: surE (JO391_06015).
* Uracil <=> Pseudouridine 5'-phosphate. Uracil + D-Ribose 5-phosphate <=> Pseudouridine 5'-phosphate + H2O (R01055, EC 4.2.1.70). Catalysed by pseudouridylate synthase: JO391_06160.
* dUMP => dUDP. ATP + dUMP <=> ADP + dUDP (R02098, EC 2.7.4.9). Catalysed by dTMP kinase: tmk.
* dUMP => Deoxyuridine. dUMP + H2O <=> Deoxyuridine + Orthophosphate (R02102, EC 3.1.3.5, 3.1.3.89). Catalysed by 5'-nucleotidase: JO391_12035; 5'/3'-nucleotidase: surE; 5'-nucleotidase: JO391_19630.
* Deoxyuridine => dUMP. ATP + Deoxyuridine <=> ADP + dUMP (R02099, EC 2.7.1.21). Catalysed by thymidine kinase: JO391_11860.
* Deoxyuridine <=> Uracil. Deoxyuridine + Orthophosphate <=> Uracil + 2-Deoxy-D-ribose 1-phosphate (R02484, EC 2.4.2.4). Catalysed by thymidine phosphorylase: JO391_13970.
* dTMP => Thymidine. dTMP + H2O <=> Thymidine + Orthophosphate (R01569, EC 3.1.3.5, 3.1.3.89). Catalysed by 5'-nucleotidase: JO391_12035; 5'/3'-nucleotidase: surE; 5'-nucleotidase: JO391_19630.
* Thymidine => dTMP. ATP + Thymidine <=> ADP + dTMP (R01567, EC 2.7.1.21). Catalysed by thymidine kinase: JO391_11860.
* Thymidine <=> Thymine + 2-Deoxy-D-ribose 1-phosphate. Thymidine + Orthophosphate <=> Thymine + 2-Deoxy-D-ribose 1-phosphate (R01570, EC 2.4.2.4). Catalysed by thymidine phosphorylase: JO391_13970.
* dTTP => dTMP. dTTP + H2O <=> dTMP + Diphosphate (R11323, EC 3.6.1.9, 3.6.1.-). Catalysed by nucleoside triphosphate diphosphatase: mazG (JO391_05500); nucleoside triphosphate pyrophosphatase: JO391_17055, maf (JO391_00620).
* UTP => UMP. UTP + H2O <=> UMP + Diphosphate (R00662, EC 3.6.1.9, 3.6.1.-). Catalysed by nucleoside triphosphate diphosphatase: mazG; nucleoside triphosphate pyrophosphatase: JO391_17055, maf.
* CTP => CMP. CTP + H2O <=> CMP + Diphosphate (R00515, EC 3.6.1.9, 3.6.1.-). Catalysed by nucleoside triphosphate diphosphatase: mazG; nucleoside triphosphate pyrophosphatase: JO391_17055, maf.
* Cytosine => Uracil. Cytosine + H2O <=> Uracil + Ammonia (R00974, EC 3.5.4.1). Catalysed by cytosine/creatinine deaminase: JO391_15350.
* CMP => Cytidine. CMP + H2O <=> Cytidine + Orthophosphate (R00511, EC 3.1.3.5). Catalysed by 5'-nucleotidase: JO391_12035; 5'/3'-nucleotidase: surE.
* CMP <=> CDP. ATP + CMP <=> ADP + CDP (R00512, EC 2.7.4.25). Catalysed by CMP/dCMP kinase: JO391_12355.
* dCMP => Deoxycytidine. dCMP + H2O <=> Deoxycytidine + Orthophosphate (R01664, EC 3.1.3.5, 3.1.3.89). Catalysed by 5'-nucleotidase: JO391_12035; 5'/3'-nucleotidase: surE; 5'-nucleotidase: JO391_19630.
* dCMP <=> dCDP. ATP + dCMP <=> ADP + dCDP (R01665, EC 2.7.4.25). Catalysed by CMP/dCMP kinase: JO391_12355.
* 2'-Deoxy-5-hydroxymethylcytidine-5'-diphosphate => 2'-Deoxy-5-hydroxymethylcytidine-5'-triphosphate. 2'-Deoxy-5-hydroxymethylcytidine-5'-diphosphate + ATP <=> 2'-Deoxy-5-hydroxymethylcytidine-5'-triphosphate + ADP (R00139, EC 2.7.4.6). Catalysed by nucleoside-diphosphate kinase: ndk.
* Deoxycytidine => Deoxyuridine. Deoxycytidine + H2O <=> Deoxyuridine + Ammonia (R02485, EC 3.5.4.5). Catalysed by cytidine deaminase: JO391_13975.
* dCTP => dUTP. dCTP + H2O <=> dUTP + Ammonia (R02325, EC 3.5.4.13). Catalysed by dCTP deaminase: JO391_02415.
* Cytidine => Uridine. Cytidine + H2O <=> Uridine + Ammonia (R01878, EC 3.5.4.5). Catalysed by cytidine deaminase: JO391_13975.
* 5-Methylcytosine => Thymine. 5-Methylcytosine + H2O <=> Thymine + Ammonia (R01411, EC 3.5.4.1). Catalysed by cytosine/creatinine deaminase: JO391_15350.
* 2',3'-Cyclic UMP => 3'-UMP. 2',3'-Cyclic UMP + H2O <=> 3'-UMP (R03538, EC 3.1.4.16). Catalysed by 2',3'-cyclic-nucleotide 2'-phosphodiesterase / 3'-nucleotidase: JO391_02605; 2',3'-cyclic-nucleotide 2'-phosphodiesterase: JO391_07315.
* 3'-UMP => Uridine. 3'-UMP + H2O <=> Uridine + Orthophosphate (R01877, EC 3.1.3.6). Catalysed by 2',3'-cyclic-nucleotide 2'-phosphodiesterase / 3'-nucleotidase: JO391_02605; 5'/3'-nucleotidase: surE.
* 2',3'-Cyclic CMP => 3'-CMP. 2',3'-Cyclic CMP + H2O <=> 3'-CMP (R03929, EC 3.1.4.16). Catalysed by 2',3'-cyclic-nucleotide 2'-phosphodiesterase / 3'-nucleotidase: JO391_02605; 2',3'-cyclic-nucleotide 2'-phosphodiesterase: JO391_07315.
* 3'-CMP => Cytidine. 3'-CMP + H2O <=> Cytidine + Orthophosphate (R02370, EC 3.1.3.6). Catalysed by 2',3'-cyclic-nucleotide 2'-phosphodiesterase / 3'-nucleotidase: JO391_02605; 5'/3'-nucleotidase: surE.

Modules complete in this genome
* Pyrimidine degradation, uracil => beta-alanine, thymine => 3-aminoisobutanoate (M00046)
* Pyrimidine ribonucleotide biosynthesis, UMP => UDP/UTP,CDP/CTP (M00052)
